# Solute transport > carrier-mediated transport > DMT superfamily > NST-TPT group > nucleotide sugar transporter (ROCK)

Organism: Eragrostis curvula
Source: MapMan bin assignment (PLAZA 5.0)

Genes assigned to this bin (1):
- EJB05_21145

Identifier: 24.2.1.1.9
Parent bin: Solute transport > carrier-mediated transport > DMT superfamily > NST-TPT group
